Clusters of the STRING functional association network
Organism: Eucalyptus grandis
Each line gives the genes, then the name.

EUGRSUZ_L00820, EUGRSUZ_K01687, EUGRSUZ_K02843, EUGRSUZ_J02614, EUGRSUZ_J03181, EUGRSUZ_H00246, EUGRSUZ_H03014, EUGRSUZ_H03772, EUGRSUZ_H04724, EUGRSUZ_E02120, EUGRSUZ_B03318, EUGRSUZ_A01325 -> Mixed, incl. Protein of unknown function (DUF1645), and Protein of unknown function DUF1666
EUGRSUZ_K01687, EUGRSUZ_J03181, EUGRSUZ_H03772, EUGRSUZ_H04724, EUGRSUZ_A01325 -> Mixed, incl. Protein of unknown function DUF1666, and PORR family
EUGRSUZ_L00730, EUGRSUZ_K02078, EUGRSUZ_I02460, A0A059B217, A0A059B2C7, EUGRSUZ_G00080, EUGRSUZ_G00321, EUGRSUZ_F03613, EUGRSUZ_E00030, EUGRSUZ_C02009, EUGRSUZ_B03897, EUGRSUZ_A01412, EUGRSUZ_A01979 -> U2AF complex, and Ycf1
EUGRSUZ_K03540, EUGRSUZ_F01862, EUGRSUZ_F02477, EUGRSUZ_A00686, EUGRSUZ_A02456 -> Mixed, incl. WEB family, and WRC domain
EUGRSUZ_K02078, EUGRSUZ_I02460, A0A059B217, EUGRSUZ_F03613, EUGRSUZ_B03897 -> U2AF complex
EUGRSUZ_I00590, EUGRSUZ_H04041, EUGRSUZ_H04286, EUGRSUZ_H04561, EUGRSUZ_A00240 -> Mixed, incl. Dormancy/auxin associated protein, and Activating signal cointegrator 1-like
EUGRSUZ_F01788, EUGRSUZ_E01239, EUGRSUZ_B01730, EUGRSUZ_A02080, EUGRSUZ_A02712 -> Mixed, incl. trans-Golgi network transport vesicle membrane, and Nuclear envelope
EUGRSUZ_K01197, EUGRSUZ_H03395, EUGRSUZ_D01080, EUGRSUZ_B00101, EUGRSUZ_A02944 -> Mixed, incl. PGAP1-like protein, and Transcription factor bHLH11/121
EUGRSUZ_L01711, EUGRSUZ_J01514, EUGRSUZ_J03091, EUGRSUZ_I01873, EUGRSUZ_H00430, EUGRSUZ_H01054, EUGRSUZ_H01065, EUGRSUZ_H01068, EUGRSUZ_F02770, EUGRSUZ_F03267, EUGRSUZ_F03268, EUGRSUZ_E03872, EUGRSUZ_D01170, EUGRSUZ_C00536, EUGRSUZ_C00300, EUGRSUZ_C00789, EUGRSUZ_C01818 -> Mixed, incl. Regulation of defense response to virus by host, and Polyadenylate-binding protein-interacting protein 5/6/7, CUE domain
EUGRSUZ_L01711, EUGRSUZ_J01514, EUGRSUZ_I01873, EUGRSUZ_H00430, EUGRSUZ_H01054, EUGRSUZ_H01065, EUGRSUZ_F02770, EUGRSUZ_E03872, EUGRSUZ_D01170, EUGRSUZ_C00536, EUGRSUZ_C00300, EUGRSUZ_C01818 -> Mixed, incl. Regulation of defense response to virus by host, and Polyadenylate-binding protein-interacting protein 5/6/7, CUE domain
EUGRSUZ_L01711, EUGRSUZ_I01873, EUGRSUZ_H00430, EUGRSUZ_H01054, EUGRSUZ_F02770, EUGRSUZ_D01170, EUGRSUZ_C00536 -> Mixed, incl. Protein of unknown function (DUF740), and Regulation of defense response to virus by host
EUGRSUZ_J01514, EUGRSUZ_H01065, EUGRSUZ_E03872, EUGRSUZ_C00300, EUGRSUZ_C01818 -> Mixed, incl. Polyadenylate-binding protein-interacting protein 5/6/7, CUE domain, and Regulation of defense response to virus by host
EUGRSUZ_J03091, EUGRSUZ_H01068, EUGRSUZ_F03267, EUGRSUZ_F03268, EUGRSUZ_C00789 -> Mixed, incl. Uncharacterized protein YML079W-like, and Leucine-rich repeat - CC (cysteine-containing) subfamily
EUGRSUZ_K01606, EUGRSUZ_J00422, EUGRSUZ_J01236, EUGRSUZ_J01605, EUGRSUZ_H02468, EUGRSUZ_G01695, EUGRSUZ_F04395, EUGRSUZ_B00693, EUGRSUZ_B01267, EUGRSUZ_B03088, EUGRSUZ_B02935, EUGRSUZ_B03888, EUGRSUZ_A00946, EUGRSUZ_A01811 -> Mixed, incl. Uncharacterized protein At4g22758-like, and DVL family
EUGRSUZ_J00422, EUGRSUZ_J01605, EUGRSUZ_B00693, EUGRSUZ_B01267, EUGRSUZ_B03888, EUGRSUZ_A00946, EUGRSUZ_A01811 -> Mixed, incl. Uncharacterized protein At4g22758-like, and Casparian strip membrane protein/CASP-like protein
EUGRSUZ_J01236, EUGRSUZ_H02468, EUGRSUZ_G01695, EUGRSUZ_F04395, EUGRSUZ_B03088, EUGRSUZ_B02935 -> Mixed, incl. DVL family, and Uncharacterized protein At4g22758-like
EUGRSUZ_L00730, EUGRSUZ_G00080, EUGRSUZ_E00030, EUGRSUZ_C02009, EUGRSUZ_A01412, EUGRSUZ_A01979 -> Mixed, incl. Ycf1, and pre-mRNA 3-splice site binding
EUGRSUZ_L01620, EUGRSUZ_K00779, EUGRSUZ_I02346, A0A059BAG2, EUGRSUZ_F00088, EUGRSUZ_E00310, EUGRSUZ_D02608, EUGRSUZ_C00541, EUGRSUZ_C02076, EUGRSUZ_C02988, EUGRSUZ_B01618, EUGRSUZ_B02731, EUGRSUZ_B03981, EUGRSUZ_A02976 -> Mixed, incl. Transcription factor bHLH11/121, and Cleavage inducing molecular chaperone
A0A059BAG2, EUGRSUZ_F00088, EUGRSUZ_E00310, EUGRSUZ_D02608, EUGRSUZ_C00541, EUGRSUZ_C02988, EUGRSUZ_B03981 -> Mixed, incl. Cleavage inducing molecular chaperone, and F-box only protein FBXO9/FBXO48
EUGRSUZ_K00779, EUGRSUZ_I02346, EUGRSUZ_C02076, EUGRSUZ_B02731, EUGRSUZ_A02976 -> Transcription factor bHLH11/121, and PRONE domain
EUGRSUZ_K02661, EUGRSUZ_K03209, A0A059AIL3, A0A059AIS5, EUGRSUZ_I00189, EUGRSUZ_I01022, EUGRSUZ_H01943, EUGRSUZ_H04042, EUGRSUZ_F03426, EUGRSUZ_E00580, EUGRSUZ_E00459, EUGRSUZ_E01580 -> Mostly uncharacterized, incl. Putative pre-16S rRNA nuclease, and HAT (Half-A-TPR) repeats
EUGRSUZ_K02661, A0A059AIL3, A0A059AIS5, EUGRSUZ_F03426, EUGRSUZ_E00580, EUGRSUZ_E01580 -> Mixed, incl. Putative pre-16S rRNA nuclease, and NADH dehydrogenase complex assembly
EUGRSUZ_L01446, EUGRSUZ_L00180, EUGRSUZ_G00666, EUGRSUZ_K03136, EUGRSUZ_J00067, EUGRSUZ_J00651, EUGRSUZ_J01184, A0A059AD97, EUGRSUZ_J02802, EUGRSUZ_I00075, EUGRSUZ_I00378, EUGRSUZ_I02155, EUGRSUZ_I02158, EUGRSUZ_I02671, EUGRSUZ_H02780, EUGRSUZ_H02914, EUGRSUZ_H04830, EUGRSUZ_G00664, EUGRSUZ_G00756, EUGRSUZ_G01684, EUGRSUZ_G02462, EUGRSUZ_G03032, EUGRSUZ_F01378, EUGRSUZ_F01475, EUGRSUZ_F01674, EUGRSUZ_F02527, EUGRSUZ_F02719, EUGRSUZ_E00285, EUGRSUZ_E04080, EUGRSUZ_D01727, EUGRSUZ_D02187, EUGRSUZ_C00791, EUGRSUZ_C00764, EUGRSUZ_C00770, EUGRSUZ_C00737, EUGRSUZ_C02248, EUGRSUZ_C02501, EUGRSUZ_C02896, EUGRSUZ_C03331, EUGRSUZ_C03513, EUGRSUZ_C03267, EUGRSUZ_C03278, EUGRSUZ_C03511, EUGRSUZ_C03301, EUGRSUZ_C03348, EUGRSUZ_C03340, EUGRSUZ_C03281, EUGRSUZ_C03322, A0A059CVZ2, EUGRSUZ_B01491, EUGRSUZ_A01822, EUGRSUZ_A02447, EUGRSUZ_A02969 -> Mixed, incl. Response to salicylic acid, and Copper ion transmembrane transport
EUGRSUZ_L00180, EUGRSUZ_G00666, EUGRSUZ_K03136, EUGRSUZ_J00651, EUGRSUZ_J01184, A0A059AD97, EUGRSUZ_J02802, EUGRSUZ_I00075, EUGRSUZ_I02155, EUGRSUZ_I02158, EUGRSUZ_I02671, EUGRSUZ_H02780, EUGRSUZ_H02914, EUGRSUZ_H04830, EUGRSUZ_G00664, EUGRSUZ_G00756, EUGRSUZ_G03032, EUGRSUZ_F01475, EUGRSUZ_F02719, EUGRSUZ_E00285, EUGRSUZ_E04080, EUGRSUZ_D02187, EUGRSUZ_C00791, EUGRSUZ_C00764, EUGRSUZ_C02896, EUGRSUZ_C03331, EUGRSUZ_C03267, EUGRSUZ_C03511, EUGRSUZ_C03301, EUGRSUZ_C03348, EUGRSUZ_C03340, EUGRSUZ_C03322, EUGRSUZ_B01491, EUGRSUZ_A01822, EUGRSUZ_A02447 -> Mostly uncharacterized, incl. LAZY family, and AT-rich interactive domain-containing protein 4
EUGRSUZ_L00180, EUGRSUZ_G00666, EUGRSUZ_K03136, EUGRSUZ_J00651, A0A059AD97, EUGRSUZ_I00075, EUGRSUZ_I02158, EUGRSUZ_I02671, EUGRSUZ_H02780, EUGRSUZ_H04830, EUGRSUZ_G00664, EUGRSUZ_G00756, EUGRSUZ_G03032, EUGRSUZ_F01475, EUGRSUZ_E00285, EUGRSUZ_E04080, EUGRSUZ_D02187, EUGRSUZ_C00764, EUGRSUZ_C03331, EUGRSUZ_C03267, EUGRSUZ_C03511, EUGRSUZ_C03348, EUGRSUZ_C03340, EUGRSUZ_C03322, EUGRSUZ_B01491, EUGRSUZ_A01822, EUGRSUZ_A02447 -> Mostly uncharacterized, incl. AT-rich interactive domain-containing protein 4, and P-type divalent copper transporter activity
EUGRSUZ_L00180, EUGRSUZ_G00666, EUGRSUZ_J00651, EUGRSUZ_I02158, EUGRSUZ_H02780, EUGRSUZ_G00756, EUGRSUZ_G03032, EUGRSUZ_E00285, EUGRSUZ_D02187, EUGRSUZ_C00764, EUGRSUZ_C03331, EUGRSUZ_C03267, EUGRSUZ_C03511, EUGRSUZ_C03348, EUGRSUZ_C03322 -> Mixed, incl. AT-rich interactive domain-containing protein 4, and P-type divalent copper transporter activity
EUGRSUZ_L00180, EUGRSUZ_H02780, EUGRSUZ_D02187, EUGRSUZ_C00764, EUGRSUZ_C03331 -> Mixed, incl. AT-rich interactive domain-containing protein 4, and P-type divalent copper transporter activity
EUGRSUZ_G00666, EUGRSUZ_J00651, EUGRSUZ_I02158, EUGRSUZ_G03032, EUGRSUZ_E00285, EUGRSUZ_C03511, EUGRSUZ_C03348 -> Mixed, incl. AT-rich interactive domain-containing protein 4, and Response to salicylic acid
EUGRSUZ_K03136, A0A059AD97, EUGRSUZ_I00075, EUGRSUZ_I02671, EUGRSUZ_H04830, EUGRSUZ_G00664, EUGRSUZ_F01475, EUGRSUZ_E04080, EUGRSUZ_C03340, EUGRSUZ_B01491, EUGRSUZ_A01822, EUGRSUZ_A02447 -> Mostly uncharacterized, incl. C-type lectin fold, and Lactose catabolic process
EUGRSUZ_K03136, EUGRSUZ_I02671, EUGRSUZ_G00664, EUGRSUZ_E04080, EUGRSUZ_B01491 -> Mixed, incl. C-type lectin fold, and Metallothionein
EUGRSUZ_L01446, EUGRSUZ_J00067, EUGRSUZ_I00378, EUGRSUZ_G01684, EUGRSUZ_G02462, EUGRSUZ_F01674, EUGRSUZ_F02527, EUGRSUZ_D01727, EUGRSUZ_C00770, EUGRSUZ_C02248, EUGRSUZ_C03513, EUGRSUZ_C03278, EUGRSUZ_C03281, A0A059CVZ2, EUGRSUZ_A02969 -> Mostly uncharacterized, incl. Anther dehiscence, and Coatomer subunit zeta
EUGRSUZ_J00067, EUGRSUZ_I00378, EUGRSUZ_G02462, EUGRSUZ_D01727, EUGRSUZ_C00770, EUGRSUZ_C03513, EUGRSUZ_C03278, EUGRSUZ_C03281, A0A059CVZ2, EUGRSUZ_A02969 -> Mixed, incl. Anther dehiscence, and Munc13 homology 1
EUGRSUZ_G02462, EUGRSUZ_D01727, EUGRSUZ_C03513, A0A059CVZ2, EUGRSUZ_A02969 -> Mixed, incl. Chloroplast mRNA processing, and Peptidase inhibitor I9
EUGRSUZ_K03474, EUGRSUZ_H02907, EUGRSUZ_G00770, EUGRSUZ_G02779, EUGRSUZ_F00318, EUGRSUZ_B01229, EUGRSUZ_B01231, EUGRSUZ_B01911 -> Nuclear speck
A0A058ZT35, EUGRSUZ_L00800, A0A058ZWS6, EUGRSUZ_K02662, EUGRSUZ_J01592, EUGRSUZ_J01329, EUGRSUZ_J01505, EUGRSUZ_J01548, EUGRSUZ_J01593, EUGRSUZ_H01462, EUGRSUZ_G02606, EUGRSUZ_F01094, EUGRSUZ_F01454, EUGRSUZ_F04419, EUGRSUZ_E00815, EUGRSUZ_E02425, EUGRSUZ_D02230, EUGRSUZ_C01385, EUGRSUZ_C02591, EUGRSUZ_B03199, EUGRSUZ_B03216, EUGRSUZ_A00038, EUGRSUZ_A01370, EUGRSUZ_A02383, EUGRSUZ_A02681, EUGRSUZ_A02756 -> Mostly uncharacterized, incl. Uncharacterized protein At4g22758-like, and Kelch repeat F-box protein SAGL1-like
EUGRSUZ_L00800, A0A058ZWS6, EUGRSUZ_K02662, EUGRSUZ_J01592, EUGRSUZ_J01329, EUGRSUZ_J01505, EUGRSUZ_J01548, EUGRSUZ_J01593, EUGRSUZ_H01462, EUGRSUZ_G02606, EUGRSUZ_F01094, EUGRSUZ_F04419, EUGRSUZ_E00815, EUGRSUZ_D02230, EUGRSUZ_C01385, EUGRSUZ_B03216, EUGRSUZ_A00038, EUGRSUZ_A01370, EUGRSUZ_A02383, EUGRSUZ_A02681, EUGRSUZ_A02756 -> Mostly uncharacterized, incl. Uncharacterized protein At4g22758-like, and Kelch repeat F-box protein SAGL1-like
A0A058ZWS6, EUGRSUZ_K02662, EUGRSUZ_J01592, EUGRSUZ_J01329, EUGRSUZ_J01505, EUGRSUZ_J01593, EUGRSUZ_F01094, EUGRSUZ_E00815, EUGRSUZ_B03216, EUGRSUZ_A00038, EUGRSUZ_A02383, EUGRSUZ_A02681 -> Mixed, incl. Uncharacterized protein At4g22758-like, and DUF3741-associated sequence motif
EUGRSUZ_K02662, EUGRSUZ_J01505, EUGRSUZ_J01593, EUGRSUZ_F01094, EUGRSUZ_A00038, EUGRSUZ_A02383, EUGRSUZ_A02681 -> Mixed, incl. Uncharacterized protein At4g22758-like, and DUF3741-associated sequence motif
A0A058ZWS6, EUGRSUZ_J01592, EUGRSUZ_J01329, EUGRSUZ_E00815, EUGRSUZ_B03216 -> Mixed, incl. Uncharacterized protein At4g22758-like, and Protein DMP
EUGRSUZ_H01462, EUGRSUZ_G02606, EUGRSUZ_F04419, EUGRSUZ_D02230, EUGRSUZ_C01385 -> Mixed, incl. E3 Ubiquitin ligase, and Domain of unknown function DUF3444
